One subsystem of Path2Models BMID000000142829, a genome-scale metabolic model of Methanosaeta harundinacea (strain 6Ac): 12 reactions and 10 genes.
The model assigns no subsystems; reactions are grouped by the KEGG pathway of their KEGG reaction, so a group may be only a fragment of its pathway. Arrows are two-way because the pipeline did not curate directions.

1. acetyl-CoA:acetoacetyl-CoA C-acetyltransferase (thioester-hydrolysing, carboxymethyl-forming), EC 2.3.3.10, 4.1.3.5
   H(+) + CoA + (3S)-3-hydroxy-3-methylglutaryl-CoA(5-) <=> acetoacetyl-CoA(4-) + H2O + acetyl-CoA(4-)  (intracellular)
   Genes: MHAR_RS03525 [Mhar_0681] or MHAR_RS10635 [Mhar_2086]

2. Acetyl-CoA:acetyl-CoA C-acetyltransferase, EC 2.3.1.16, 2.3.1.9
   CoA + acetoacetyl-CoA(4-) <=> 2 acetyl-CoA(4-)  (intracellular)
   Genes: MHAR_RS10630 [Mhar_2085]

3. ATP:(R)-mevalonate 5-phosphotransferase, EC 2.7.1.36
   H(+) + (R)-5-phosphonatomevalonate(3-) + ADP <=> ATP + (R)-mevalonate  (intracellular)
   Genes: mvk [Mhar_0983]

4. (R)-Mevalonate:NAD+ oxidoreductase (CoA-acetylating), EC 1.1.1.88
   2 H(+) + 2 NADH(2-) + (3S)-3-hydroxy-3-methylglutaryl-CoA(5-) <=> CoA + (R)-mevalonate + 2 NAD(+)  (intracellular)
   Genes: MHAR_RS10430 [Mhar_2045]

5. (R)-Mevalonate:NADP+ oxidoreductase (CoA acylating), EC 1.1.1.34
   2 H(+) + (3S)-3-hydroxy-3-methylglutaryl-CoA(5-) + 2 NADPH <=> CoA + (R)-mevalonate + 2 NADP(+)  (intracellular)
   Genes: MHAR_RS10430 [Mhar_2045]

6. Isopentenyl-diphosphate delta3-delta2-isomerase, EC 5.3.3.2
   Dimethylallyl diphosphate <=> Isopentenyl diphosphate  (intracellular)
   Genes: fni [Mhar_0985]

7. GPPSYN-RXN, EC 2.5.1.1, 2.5.1.10, 2.5.1.29
   Dimethylallyl diphosphate + Isopentenyl diphosphate <=> Geranyl diphosphate + diphosphate(3-)  (intracellular)
   Genes: MHAR_RS05075 [Mhar_0987]

8. Geranyl-diphosphate:isopentenyl-diphosphate geranyltrans-transferase, EC 2.5.1.1, 2.5.1.10, 2.5.1.29
   Geranyl diphosphate + Isopentenyl diphosphate <=> diphosphate(3-) + Farnesyl diphosphate  (intracellular)
   Genes: MHAR_RS05075 [Mhar_0987]

9. (2E,6E)-farnesyl-diphosphate:isopentenyl-diphosphate cistransferase (adding 8 isopentenyl units), EC 2.5.1.31
   Farnesyl diphosphate + 8 Isopentenyl diphosphate <=> 8 diphosphate(3-) + Undecaprenyl diphosphate  (intracellular)
   Genes: MHAR_RS09500 [Mhar_1863]

10. trans,trans-Farnesyl-diphosphate:isopentenyl-diphosphate farnesyltranstransferase, EC 2.5.1.29
   Farnesyl diphosphate + Isopentenyl diphosphate <=> diphosphate(3-) + Geranylgeranyl diphosphate  (intracellular)
   Genes: MHAR_RS05075 [Mhar_0987]

11. geranylgeranyl-diphosphate:isopentenyl-diphosphate cistransferase (adding 7 isopentenyl units), EC 2.5.1.89
   H(+) + Geranylgeranyl diphosphate + 7 Isopentenyl diphosphate <=> 7 diphosphate(3-) + tritrans,heptacis-undecaprenyl diphosphate  (intracellular)
   Genes: uppS [Mhar_2350]

12. (2E,6E)-farnesyl-diphosphate:isopentenyl-diphosphate farnesyltranstransferase (adding 5 isopentenyl units), EC 2.5.1.90
   Farnesyl diphosphate + 5 Isopentenyl diphosphate <=> 5 diphosphate(3-) + all-trans-Octaprenyl diphosphate  (intracellular)
   Genes: MHAR_RS03730 [Mhar_0721]

Genes: MHAR_RS10630, MHAR_RS03525, MHAR_RS10635, mvk, MHAR_RS10430, fni, MHAR_RS05075, MHAR_RS09500, MHAR_RS03730, uppS

Subsystem: Terpenoid backbone biosynthesis